Organism: Kwoniella heveanensis BCC8398. Proteins placed by automatic annotation (unreviewed entries).

Sub-pathway: D-ribose 5-phosphate from D-ribulose 5-phosphate (non-oxidative stage)
Step 1 of 1: ribose-5-phosphate isomerase (EC 5.3.1.6). Genes: I316_00856 (A0A1B9H393)
  aldehydo-D-ribose 5-phosphate = D-ribulose 5-phosphate [RHEA:14657]

Sub-pathway: D-glyceraldehyde 3-phosphate and beta-D-fructose 6-phosphate from D-ribose 5-phosphate and D-xylulose 5-phosphate (non-oxidative stage)
Step 2 of 3: transaldolase (EC 2.2.1.2). Genes: I316_05243 (A0A1B9GQD2)
  D-sedoheptulose 7-phosphate + D-glyceraldehyde 3-phosphate = D-erythrose 4-phosphate + beta-D-fructose 6-phosphate [RHEA:17053]

Sub-pathway: D-ribulose 5-phosphate from D-glucose 6-phosphate (oxidative stage)
Step 1 of 3: glucose-6-phosphate dehydrogenase (NADP(+)) (EC 1.1.1.49); glucose-6-phosphate dehydrogenase [NAD(P)(+)] (EC 1.1.1.363). Genes: I316_06764 (A0A1B9GKV2)
  D-glucose 6-phosphate + NADP(+) = 6-phospho-D-glucono-1,5-lactone + NADPH + H(+) [RHEA:15841]
Step 2 of 3: 6-phosphogluconolactonase (EC 3.1.1.31). Genes: I316_01133 (A0A1B9H1S4), I316_00107 (A0A1B9H3N0)
  6-phospho-D-glucono-1,5-lactone + H2O = 6-phospho-D-gluconate + H(+) [RHEA:12556]
Step 3 of 3: phosphogluconate dehydrogenase (NADP(+)-dependent, decarboxylating) (EC 1.1.1.44). Genes: I316_04247 (A0A1B9GSS1), I316_02050 (A0A1B9GYS0)
  6-phospho-D-gluconate + NADP(+) = D-ribulose 5-phosphate + CO2 + NADPH [RHEA:10116]

Sub-pathway: D-xylulose 5-phosphate from D-ribulose 5-phosphate (non-oxidative stage)
Step 1 of 1: ribulose-phosphate 3-epimerase (EC 5.1.3.1). Genes: I316_04725 (A0A1B9GRI7)
  D-ribulose 5-phosphate = D-xylulose 5-phosphate [RHEA:13677]

Pathway: pentose phosphate pathway (carbohydrate degradation) in Kwoniella heveanensis BCC8398.
